Organism: Sesamum indicum

Inferred computationally, by protein orthology, from the curated rice pathway; names of forms and residue numbers follow that pathway's proteins.

Steps:

Step 1: chlorophyll a+diphosphate->chlorophyllide a+phytyl-PP
Inputs: chlorophyll a + PPi
Outputs: chlorophyllide a + phytyl-PP
Takes place in: plastid stroma
Where:
  phytyl-PP = (E)-3,7,11,15-tetramethylhexadec-2-en-1-yl diphosphate

Name of the pathway: Chlorophyll cycle
Plant Reactome R-SIN-1119320; GO: chlorophyll cycle (GO:0033354)

Part of: Cofactor biosyntheses